Glycerophospholipid metabolism - Spiroplasma mirum ATCC 29335 SMCA
KEGG pathway smia00564
Organism: Spiroplasma mirum ATCC 29335 SMCA (Prokaryotes > Bacteria > Mycoplasmatota > Spiroplasma)
Genes are placed on KEGG's reference pathway by orthology. The organism may not use every step.
Class: Metabolism > Lipid metabolism

Reactions
Phosphatidate => CDP-diacylglycerol. CTP + Phosphatidate <=> Diphosphate + CDP-diacylglycerol (R01799, EC 2.7.7.41). Catalysed by phosphatidate cytidylyltransferase: P344_04950.
sn-Glycerol 3-phosphate <=> Glycerone phosphate. sn-Glycerol 3-phosphate + NAD+ <=> Glycerone phosphate + NADH + H+ (R00842, EC 1.1.1.94). Catalysed by glycerol-3-phosphate dehydrogenase (NAD(P)+): P344_02155.
1-Acyl-sn-glycerol 3-phosphate => Phosphatidate. Phosphatidate + CoA <=> 1-Acyl-sn-glycerol 3-phosphate + Acyl-CoA (R02241, EC 2.3.1.51). Catalysed by 1-acyl-sn-glycerol-3-phosphate acyltransferase: P344_02585.
sn-Glycerol 3-phosphate <=> Glycerone phosphate. sn-Glycerol 3-phosphate + NADP+ <=> Glycerone phosphate + NADPH + H+ (R00844, EC 1.1.1.94). Catalysed by glycerol-3-phosphate dehydrogenase (NAD(P)+): P344_02155.
sn-Glycerol 3-phosphate => 1-Acyl-sn-glycerol 3-phosphate. Acyl phosphate + sn-Glycerol 3-phosphate <=> 1-Acyl-sn-glycerol 3-phosphate + Orthophosphate (R12241, EC 2.3.1.275). Catalysed by acyl phosphate:glycerol-3-phosphate acyltransferase: P344_03360, P344_04960.
CDP-diacylglycerol => Phosphatidylglycerophosphate. CDP-diacylglycerol + sn-Glycerol 3-phosphate <=> CMP + Phosphatidylglycerophosphate (R01801, EC 2.7.8.5). Catalysed by CDP-diacylglycerol---glycerol-3-phosphate 3-phosphatidyltransferase: P344_05345.
Phosphatidylglycerophosphate => Phosphatidylglycerol. Phosphatidylglycerophosphate + H2O <=> Phosphatidylglycerol + Orthophosphate (R02029, EC 3.1.3.27). Catalysed by phosphatidylglycerophosphatase: P344_03745.
Phosphatidylglycerol => Cardiolipin. 2 Phosphatidylglycerol <=> Cardiolipin + Glycerol (R07390, EC 2.7.8.-). Catalysed by cardiolipin synthase A/B: P344_06330.
